Lipopolysaccharide biosynthesis in Acidiphilium cryptum (strain JF-5)
Subsystem of Path2Models BMID000000141965, a genome-scale metabolic model of Acidiphilium cryptum (strain JF-5). It holds 18 reactions and 20 genes.
The model assigns no subsystems; reactions are grouped by the KEGG pathway of their KEGG reaction, so a group may be only a fragment of its pathway. Arrows are two-way because the pipeline did not curate directions.

1. D-glycero-beta-D-manno-heptose-7-phosphate aldose-ketose-isomerase, EC 5.3.1.28
   sedoheptulose 7-phosphate(2-) <=> D-glycero-beta-D-manno-heptose 7-phosphate  (intracellular)
   Genes: Acry_2354
   KEGG R05645

2. ATP:D-glycero-beta-D-manno-heptose 7-phosphate 1-phosphotransferase, EC 2.7.1.167
   H(+) + D-glycero-beta-D-manno-heptose 1,7-bisphosphate + ADP <=> D-glycero-beta-D-manno-heptose 7-phosphate + ATP  (intracellular)
   Genes: Acry_0354
   KEGG R05646

3. R05146, EC 2.3.1.-
   (KDO)2-(lauroyl)-lipid IVA + holo-[acyl-carrier protein] <=> a dodecanoyl-[acp] + (KDO)2-lipid IVA  (intracellular)
   Genes: Acry_0649
   KEGG R05146

4. CMP-3-deoxy-D-manno-oct-2-ulosonate:(KDO)-lipid IVA 3-deoxy-D-manno-oct-2-ulosonate transferase, EC 2.4.99.13
   H(+) + CMP + (KDO)2-lipid IVA <=> (KDO)-lipid IVA + CMP-3-deoxy-D-manno-octulosonate  (intracellular)
   Genes: Acry_0651 or MetaCyc_GHET_659_MONOMER
   KEGG R05074, R06285

5. CTP:3-deoxy-D-manno-octulosonate cytidylyltransferase, EC 2.7.7.38
   H(+) + diphosphate(3-) + CMP-3-deoxy-D-manno-octulosonate <=> CTP(3-) + 3-deoxy-D-manno-octulosonate  (intracellular)
   Genes: Acry_0643 or MetaCyc_GHET_651_MONOMER
   KEGG R03351

6. 3-Deoxy-D-manno-octulosonate-8-phosphate 8-phosphohydrolase, EC 3.1.3.45
   phosphate + 3-deoxy-D-manno-octulosonate <=> 8-phosphonato-3-deoxy-D-manno-oct-2-ulosonate(3-) + H2O  (intracellular)
   KEGG R03350

7. phosphoenolpyruvate:D-arabinose-5-phosphate C-(1-carboxyvinyl)transferase (phosphate-hydrolysing, 2-carboxy-2-oxoethyl-forming), EC 2.5.1.55, 4.1.2.16
   D-arabinose 5-phosphate + H2O + phosphoenolpyruvate <=> 8-phosphonato-3-deoxy-D-manno-oct-2-ulosonate(3-) + phosphate  (intracellular)
   Genes: Acry_1239 or MetaCyc_GHET_1256_MONOMER
   KEGG R03254

8. CMP-3-deoxy-D-manno-oct-2-ulosonate:lipid IVA 3-deoxy-D-manno-oct-2-ulosonate transferase, EC 2.4.99.12
   H(+) + (KDO)-lipid IVA + CMP <=> lipid IVA(4-) + CMP-3-deoxy-D-manno-octulosonate  (intracellular)
   Genes: Acry_0651 or MetaCyc_GHET_659_MONOMER
   KEGG R04658

9. ATP:2,3,2',3'-tetrakis(3-hydroxytetradecanoyl)-D-glucosaminyl-beta-D-1,6-glucosaminyl-alpha-phosphate 4-O'-phosphotransferase, EC 2.7.1.130
   H(+) + lipid IVA(4-) + ADP <=> lipid A disaccharide + ATP  (intracellular)
   Genes: Acry_0650 or MetaCyc_GHET_658_MONOMER
   KEGG R04657

10. UDP-2,3-bis(3-hydroxytetradecanoyl)glucosamine:2,3-bis-(3-hydroxytetradecanoyl)-alpha-D-glucosaminyl-1-phosphate 2,3-bis(3-hydroxytetradecanoyl)-glucosaminyltransferase, EC 2.4.1.182
   H(+) + lipid A disaccharide + UDP <=> UDP-2,3-bis(3-hydroxytetradecanoyl)-D-glucosamine(2-) + lipid X(2-)  (intracellular)
   Genes: Acry_0040 or MetaCyc_GHET_40_MONOMER
   KEGG R04606

11. UDP-2,3-bis[(3R)-3-hydroxymyristoyl]-alpha-D-glucosamine 2,3-bis[(3R)-3-hydroxymyristoyl]-beta-D-glucosaminyl 1-phosphate phosphohydrolase, EC 3.6.1.54
   2 H(+) + lipid X(2-) + UMP(2-) <=> UDP-2,3-bis(3-hydroxytetradecanoyl)-D-glucosamine(2-) + H2O  (intracellular)
   KEGG R04549

12. (3R)-3-hydroxymyristoyl-[acyl-carrier protein]:UDP-3-O-[(3R)-3-hydroxymyristoyl]-alpha-D-glucosamine N-acetyltransferase, EC 2.3.1.191
   UDP-2,3-bis(3-hydroxytetradecanoyl)-D-glucosamine(2-) + holo-[acyl-carrier protein] <=> (3R)-3-Hydroxytetradecanoyl-[acyl-carrier protein] + UDP-3-O-[(3R)-3-hydroxytetradecanoyl]-D-glucosamine(1-)  (intracellular)
   Genes: Acry_2446
   KEGG R04550

13. (R)-3-Hydroxytetradecanoly-[acyl-carrier-protein]:UDP-N-acetyl-glucosamine 3-O-(3-hydroxytetradecanoyl)transferase, EC 2.3.1.129
   UDP-3-O-[(3R)-3-hydroxytetradecanoyl]-N-acetyl-alpha-D-glucosamine + holo-[acyl-carrier protein] <=> (3R)-3-Hydroxytetradecanoyl-[acyl-carrier protein] + UDP-N-acetyl-alpha-D-glucosamine(2-)  (intracellular)
   Genes: Acry_2448
   KEGG R04567

14. UDP-3-O-[(3R)-3-hydroxymyristoyl]-N-acetylglucosamine amidohydrolase, EC 3.5.1.108
   H2O + UDP-3-O-[(3R)-3-hydroxytetradecanoyl]-N-acetyl-alpha-D-glucosamine <=> UDP-3-O-[(3R)-3-hydroxytetradecanoyl]-D-glucosamine(1-) + acetate  (intracellular)
   Genes: Acry_0552 or MetaCyc_GHET_559_MONOMER
   KEGG R04587

15. D-glycero-alpha-D-manno-heptose 7-phosphate aldose-ketose-isomerase, EC 5.3.1.28
   sedoheptulose 7-phosphate(2-) <=> D-glycero-alpha-D-manno-heptose 7-phosphate  (intracellular)
   Genes: Acry_2354
   KEGG R09769

16. D-glycero-beta-D-manno-heptose 1,7-bisphosphate 7-phosphohydrolase, EC 3.1.3.82
   D-glycero-beta-D-manno-heptose 1,7-bisphosphate + H2O <=> D-glycero-beta-D-manno-heptose 1-phosphate + phosphate  (intracellular)
   KEGG R05647

17. ATP:D-glycero-beta-D-manno-heptose 1-phosphate adenylyltransferase, EC 2.7.7.70
   H(+) + D-glycero-beta-D-manno-heptose 1-phosphate + ATP <=> diphosphate(3-) + ADP-D-glycero-D-manno-heptose(2-)  (intracellular)
   Genes: Acry_0354 or MetaCyc_GHET_360_MONOMER
   KEGG R05644

18. ADP-D-glycero-D-manno-heptose 6-epimerase, EC 5.1.3.20
   ADP-D-glycero-D-manno-heptose(2-) <=> ADP-L-glycero-beta-D-manno-heptose  (intracellular)
   Genes: Acry_0426 or MetaCyc_GHET_433_MONOMER
   KEGG R05176

Genes: Acry_0643, MetaCyc_GHET_651_MONOMER, Acry_0650, MetaCyc_GHET_658_MONOMER, Acry_0040, MetaCyc_GHET_40_MONOMER, Acry_2354, Acry_0354, MetaCyc_GHET_360_MONOMER, Acry_0649, Acry_0651, MetaCyc_GHET_659_MONOMER, Acry_0426, MetaCyc_GHET_433_MONOMER, Acry_1239, MetaCyc_GHET_1256_MONOMER, Acry_2446, Acry_0552, MetaCyc_GHET_559_MONOMER, Acry_2448